Organism: Homo sapiens

Predicted complexes listed under this subunit:
1. [this subunit], IL32, PTPRCAP [hu.MAP3]
2. [this subunit], PTPRCAP, TMEM204 [hu.MAP3]
3. [this subunit], TNFRSF8, PTPRCAP, CEP57, TMEM204, FTSJ1 [hu.MAP3]

Subunit: STX10